5-phospho-alpha-D-ribose 1-diphosphate biosynthesis in Tuwongella immobilis

Class: Metabolic intermediate biosynthesis. Proteins placed by automatic annotation (unreviewed entries).

Sub-pathway: 5-phospho-alpha-D-ribose 1-diphosphate from D-ribose 5-phosphate (route I)
Step 1 of 1: ribose-phosphate diphosphokinase (EC 2.7.6.1). Genes: prs (GMBLW1_25940, A0A6C2YIX7)
  D-ribose 5-phosphate + ATP = 5-phospho-alpha-D-ribose 1-diphosphate + AMP + H(+) [RHEA:15609]
